Xylene degradation in Pseudoalteromonas sp. (strain SM9913)
Subsystem of Path2Models BMID000000141765, a genome-scale metabolic model of Pseudoalteromonas sp. (strain SM9913). It holds 3 reactions.
The model assigns no subsystems; reactions are grouped by the KEGG pathway of their KEGG reaction, so a group may be only a fragment of its pathway. Arrows are two-way because the pipeline did not curate directions.

1. acetaldehyde:NAD+ oxidoreductase (CoA-acetylating) (MNXR353_i), EC 1.2.1.10
   H(+) + NADH(2-) + acetyl-CoA(4-) <-> CoA + acetaldehyde + NAD(+)  (intracellular)

2. R05297 (MNXR55808_i), EC 4.2.1.132, 4.2.1.80
   2-Hydroxy-cis-hex-2,4-dienoate + H2O <-> 4-hydroxy-2-oxohexanoate  (intracellular)

3. R05298 (MNXR2998_i), EC 4.1.3.-, 4.1.3.39
   pyruvate + propanal <-> 4-hydroxy-2-oxohexanoate  (intracellular)